Organism: Microbacterium oleivorans. Proteins placed by automatic annotation (unreviewed entries).

Sub-pathway: 7,8-dihydroneopterin triphosphate from GTP
Step 1 of 1: GTP cyclohydrolase I (EC 3.5.4.16). Genes: folE (BW34_01429, A0A031FUY5)
  GTP + H2O = 7,8-dihydroneopterin 3'-triphosphate + formate + H(+) [RHEA:17473]

Pathway: 7,8-dihydroneopterin triphosphate biosynthesis (cofactor biosynthesis) in Microbacterium oleivorans.
